A KEGG organism pathway
Organism: Spirosoma sp. KCTC 42546 (Prokaryotes > Bacteria > Bacteroidota > Spirosoma)
Projected from a reference pathway through KEGG orthologs, so not all of it need apply to this organism.
Only part of this genome's gene assignments is listed here.

Genes
ligA (EXU85_13945): NAD-dependent DNA ligase LigA [K01972; EC 6.5.1.2]
dnaE (EXU85_23370): DNA polymerase III subunit alpha [K02337; EC 2.7.7.7]
dnaN (EXU85_32370): DNA polymerase III subunit beta [K02338; EC 2.7.7.7]
holA (EXU85_15640): DNA polymerase III subunit delta [K02340; EC 2.7.7.7]
holB (EXU85_31180): DNA polymerase III subunit delta' [K02341; EC 2.7.7.7]
EXU85_13220: 3'-5' exonuclease [K02342; EC 2.7.7.7]
EXU85_31685: 3'-5' exonuclease [K02342; EC 2.7.7.7]
EXU85_33940: 3'-5' exonuclease [K02342; EC 2.7.7.7]
EXU85_30535: DNA polymerase III subunit gamma/tau [K02343; EC 2.7.7.7]
ssb (EXU85_18580): single-strand DNA-binding protein [K03111]
ssb (EXU85_31445): single-strand DNA-binding protein [K03111]
mutS (EXU85_23640): DNA mismatch repair protein MutS [K03555]
mutL (EXU85_34330): DNA mismatch repair protein MutL [K03572]
EXU85_23740: exodeoxyribonuclease VII large subunit [K03601; EC 3.1.11.6]
xseB (EXU85_23745): exodeoxyribonuclease VII small subunit [K03602; EC 3.1.11.6]
EXU85_34260: AAA family ATPase [K03657; EC 5.6.2.4]
recJ (EXU85_10250): single-stranded-DNA-specific exonuclease [K07462; EC 3.1.-.-]

The pathway described above: Mismatch repair - Spirosoma sp. KCTC 42546
KEGG pathway spik03430
Class: Genetic Information Processing > Replication and repair
